TRNA-queuosine biosynthesis in Faecalibacterium hattorii

Class: tRNA modification. Proteins placed by automatic annotation (unreviewed entries).

Member: tRNA-guanosine(34) preQ1 transglycosylase (EC 2.4.2.29). Genes: tgt (C4N23_00045, A0A329UPY7)
  7-aminomethyl-7-carbaguanine + guanosine(34) in tRNA = 7-aminomethyl-7-carbaguanosine(34) in tRNA + guanine [RHEA:24104]
Member: S-adenosylmethionine:tRNA ribosyltransferase-isomerase (EC 2.4.99.17). Genes: queA (C4N23_01400, A0A329UP00)
  7-aminomethyl-7-carbaguanosine(34) in tRNA + S-adenosyl-L-methionine = epoxyqueuosine(34) in tRNA + adenine + L-methionine + 2 H(+) [RHEA:32155]
Member: epoxyqueuosine reductase (EC 1.17.99.6). Genes: queH (C4N23_04785, A0A329UNF3)
  epoxyqueuosine(34) in tRNA + AH2 = queuosine(34) in tRNA + A + H2O [RHEA:32159]
